MapMan bin: Secondary metabolism > betaines > glycinebetaine biosynthesis > choline monooxygenase
Species: Avicennia marina
Database: MapMan bin assignment (PLAZA 5.0)
Identifier: 9.3.1.1
Parent bin: Secondary metabolism > betaines > glycinebetaine biosynthesis

Genes assigned to this bin (1):
- MSTRG.5932
